L-arginine biosynthesis in Phyllobacterium endophyticum

Class: Amino-acid biosynthesis. Proteins placed by automatic annotation (unreviewed entries).

Sub-pathway: N(2)-acetyl-L-ornithine from L-glutamate
Step 1 of 4: amino-acid N-acetyltransferase (EC 2.3.1.1); glutamate N-acetyltransferase (EC 2.3.1.35). Genes: argJ (CU100_23145, A0A2P7ALB7)
  L-glutamate + acetyl-CoA = N-acetyl-L-glutamate + CoA + H(+) [RHEA:24292]
  N(2)-acetyl-L-ornithine + L-glutamate = N-acetyl-L-glutamate + L-ornithine [RHEA:15349]
Step 2 of 4: acetylglutamate kinase (EC 2.7.2.8). Genes: argB (CU100_03880, A0A2P7B0C2)
  N-acetyl-L-glutamate + ATP = N-acetyl-L-glutamyl 5-phosphate + ADP [RHEA:14629]
Step 3 of 4: N-acetyl-gamma-glutamyl-phosphate reductase (EC 1.2.1.38). Genes: argC (CU100_12915, A0A2P7AWA2)
  N-acetyl-L-glutamate 5-semialdehyde + phosphate + NADP(+) = N-acetyl-L-glutamyl 5-phosphate + NADPH + H(+) [RHEA:21588]
Step 4 of 4: acetylornithine transaminase (EC 2.6.1.11). Genes: argD (CU100_04945, A0A2P7B2P4)
  N(2)-acetyl-L-ornithine + 2-oxoglutarate = N-acetyl-L-glutamate 5-semialdehyde + L-glutamate [RHEA:18049]

Sub-pathway: carbamoyl phosphate from bicarbonate
Step 1 of 1: carbamoyl-phosphate synthase (glutamine-hydrolyzing) (EC 6.3.5.5). Genes: carA (CU100_20955, A0A2P7APY8)
  hydrogencarbonate + L-glutamine + 2 ATP + H2O = carbamoyl phosphate + L-glutamate + 2 ADP + phosphate + 2 H(+) [RHEA:18633]
  L-glutamine + H2O = L-glutamate + NH4(+) [RHEA:15889]
Step 1 of 1: carbamoyl-phosphate synthase (glutamine-hydrolyzing) (EC 6.3.5.5); carbamoyl-phosphate synthase (ammonia) (EC 6.3.4.16). Genes: carB (CU100_20985, A0A2P7APY5)
  hydrogencarbonate + L-glutamine + 2 ATP + H2O = carbamoyl phosphate + L-glutamate + 2 ADP + phosphate + 2 H(+) [RHEA:18633]
  hydrogencarbonate + NH4(+) + 2 ATP = carbamoyl phosphate + 2 ADP + phosphate + 2 H(+) [RHEA:18029]

Sub-pathway: L-arginine from L-ornithine and carbamoyl phosphate
Step 2 of 3: argininosuccinate synthase (EC 6.3.4.5). Genes: argG (CU100_01400, A0A2P7AZ24)
  L-citrulline + L-aspartate + ATP = 2-(N(omega)-L-arginino)succinate + AMP + diphosphate + H(+) [RHEA:10932]
Step 3 of 3: argininosuccinate lyase (EC 4.3.2.1). Genes: argH (CU100_23375, A0A2P7ALG7)
  2-(N(omega)-L-arginino)succinate = fumarate + L-arginine [RHEA:24020]
